MapMan bin: Protein translocation > nucleus > nucleocytoplasmic transport > cargo receptor activities > transport karyopherin (PLANTKAP)
Species: Eucalyptus grandis
Database: MapMan bin assignment (PLAZA 5.0)
Identifier: 23.5.1.2.16
Parent bin: Protein translocation > nucleus > nucleocytoplasmic transport > cargo receptor activities

Genes assigned to this bin (1):
- LOC104415282 (importin beta-like SAD2)
